Adenosylcobalamin biosynthesis in Hymenobacter coccineus

Class: Cofactor biosynthesis. Proteins placed by automatic annotation (unreviewed entries).

Sub-pathway: adenosylcobalamin from cob(II)yrinate a,c-diamide
Step 2 of 7: corrinoid adenosyltransferase (EC 2.5.1.17). Genes: BEN49_15145 (A0A1G1SSM8), BEN49_20175 (A0A1G1TKC9)
  2 cob(II)alamin + reduced [electron-transfer flavoprotein] + 2 ATP = 2 adenosylcob(III)alamin + 2 triphosphate + oxidized [electron-transfer flavoprotein] + 3 H(+) [RHEA:28671]
  2 cob(II)yrinate a,c diamide + reduced [electron-transfer flavoprotein] + 2 ATP = 2 adenosylcob(III)yrinate a,c-diamide + 2 triphosphate + oxidized [electron-transfer flavoprotein] + 3 H(+) [RHEA:11528]
Step 5 of 7: adenosylcobinamide-phosphate guanylyltransferase (EC 2.7.7.62); adenosylcobinamide kinase (EC 2.7.1.156). Genes: BEN49_20180 (A0A1G1TKA2)
  adenosylcob(III)inamide phosphate + GTP + H(+) = adenosylcob(III)inamide-GDP + diphosphate [RHEA:22712]
  adenosylcob(III)inamide + ATP = adenosylcob(III)inamide phosphate + ADP + H(+) [RHEA:15769]
  adenosylcob(III)inamide + GTP = adenosylcob(III)inamide phosphate + GDP + H(+) [RHEA:15765]

Not placed at a step:
Other members. Genes: cobD (BEN49_12445, A0A1G1SY05), cobQ (BEN49_12435, A0A1G1SY09)
